Organism: Trifolium pratense
Source: MapMan bin assignment (PLAZA 5.0)

Genes assigned to this bin (1):
- TPR.G6803

MapMan bin: Protein homeostasis > proteolysis > cysteine-type peptidase activities > C2-class calcium-activated protease (Phytocalpain)
Identifier: 19.4.1.2
Parent bin: Protein homeostasis > proteolysis > cysteine-type peptidase activities
